Cell wall organisation > lignin > monolignol biosynthesis > p-coumaroyl shikimate/quinate 3'-hydroxylase (C3'H)
Oryza sativa ssp. indica, MapMan bin assignment (PLAZA 5.0)

Identifier: 21.6.1.2
Parent bin: Cell wall organisation > lignin > monolignol biosynthesis

Genes assigned to this bin (2):
- OsR498G0511095500.01
- OsR498G1018339300.01
